A KEGG organism pathway
Organism: Magnetospira sp. QH-2 (Prokaryotes > Bacteria > Alphaproteobacteria > Magnetospira)
Derived from the reference map by orthology, which does not show that the pathway is active here.

[Reaction sequence 1]
1) Propanoyl-CoA => (S)-Methylmalonyl-CoA. ATP + Propanoyl-CoA + HCO3- <=> ADP + Orthophosphate + (S)-Methylmalonyl-CoA (R01859, EC 6.4.1.3). Catalysed by propionyl-CoA carboxylase alpha subunit: MGMAQ_2716; propionyl-CoA carboxylase beta subunit: MGMAQ_2715.
2) (S)-Methylmalonyl-CoA => (R)-Methylmalonyl-CoA. (R)-Methylmalonyl-CoA <=> (S)-Methylmalonyl-CoA (R02765, EC 5.1.99.1). Catalysed by methylmalonyl-CoA/ethylmalonyl-CoA epimerase: MGMAQ_1785.
3) (R)-Methylmalonyl-CoA <=> Succinyl-CoA (R00833, EC 5.4.99.2). Catalysed by methylmalonyl-CoA mutase: MGMAQ_1456, mutB (MGMAQ_1457).

[Reaction sequence 2 (genes listed for only part of it)]
1) Acetyl-CoA => Acetoacetyl-CoA. 2 Acetyl-CoA <=> CoA + Acetoacetyl-CoA (R00238, EC 2.3.1.9). Catalysed by acetyl-CoA C-acetyltransferase: phbA (MGMAQ_2135), phbA (MGMAQ_2990).
2) Acetoacetyl-CoA => (R)-3-Hydroxybutanoyl-CoA. (R)-3-Hydroxybutanoyl-CoA + NADP+ <=> Acetoacetyl-CoA + NADPH + H+ (R01977, EC 1.1.1.36). Catalysed by acetoacetyl-CoA reductase: phbB (MGMAQ_2989), phbB (MGMAQ_2134).
3) (R)-3-Hydroxybutanoyl-CoA => Crotonoyl-CoA. (R)-3-Hydroxybutanoyl-CoA <=> Crotonoyl-CoA + H2O (R03027, EC 4.2.1.55). Catalysed by 3-hydroxybutyryl-CoA dehydratase: phaJ (MGMAQ_0317).
4) Crotonoyl-CoA => (2S)-Ethylmalonyl-CoA. (2S)-Ethylmalonyl-CoA + NADP+ <=> Crotonoyl-CoA + CO2 + NADPH + H+ (R09291, EC 1.3.1.85). Catalysed by crotonyl-CoA carboxylase/reductase: MGMAQ_3100.
5) (2S)-Ethylmalonyl-CoA <=> (2R)-Ethylmalonyl-CoA (R09979, EC 5.1.99.1). Catalysed by methylmalonyl-CoA/ethylmalonyl-CoA epimerase: MGMAQ_1785.
6) (2R)-Ethylmalonyl-CoA <=> (2S)-Methylsuccinyl-CoA (R09292, EC 5.4.99.63). Catalysed by ethylmalonyl-CoA mutase: MGMAQ_3101.
7) (2S)-Methylsuccinyl-CoA => 2-Methylfumaryl-CoA. (2S)-Methylsuccinyl-CoA + Electron-transferring flavoprotein <=> 2-Methylfumaryl-CoA + Reduced electron-transferring flavoprotein (R09293, EC 1.3.8.12). Catalysed by (2S)-methylsuccinyl-CoA dehydrogenase: MGMAQ_3099.
8) 2-Methylfumaryl-CoA => L-erythro-3-Methylmalyl-CoA. L-erythro-3-Methylmalyl-CoA <=> 2-Methylfumaryl-CoA + H2O (R05076, EC 4.2.1.148). Catalysed by 2-methylfumaryl-CoA hydratase: MGMAQ_3595.
9) L-erythro-3-Methylmalyl-CoA => Propanoyl-CoA + Glyoxylate. Propanoyl-CoA + Glyoxylate <=> L-erythro-3-Methylmalyl-CoA (R00934, EC 4.1.3.24). Catalysed by malyl-CoA/(S)-citramalyl-CoA lyase: MGMAQ_0659.
10) Glyoxylate <=> L-Malyl-CoA. L-Malyl-CoA <=> Acetyl-CoA + Glyoxylate (R00473, EC 4.1.3.24). Catalysed by malyl-CoA/(S)-citramalyl-CoA lyase: MGMAQ_0659.
11) L-Malyl-CoA => (S)-Malate. Reaction R10612. No gene is listed for this step.
12) From the product of step 9: Propanoyl-CoA => (S)-Methylmalonyl-CoA. Reaction R01859 (MGMAQ_2716, MGMAQ_2715), as in step 1 of reaction sequence 1.
13) (S)-Methylmalonyl-CoA => (R)-Methylmalonyl-CoA. Reaction R02765 (MGMAQ_1785), as in step 2 of reaction sequence 1.
14) (R)-Methylmalonyl-CoA => Succinyl-CoA. Reaction R00833 (MGMAQ_1456, mutB), as in step 3 of reaction sequence 1.

[Reaction sequence 3 (genes listed for only part of it)]
1) Acetyl-CoA + Oxaloacetate <=> Citrate. Citrate + CoA <=> Acetyl-CoA + H2O + Oxaloacetate (R00351, EC 2.3.3.1). Catalysed by citrate synthase: gltA (MGMAQ_2078).
2) Citrate <=> cis-Aconitate. Citrate <=> cis-Aconitate + H2O (R01325, EC 4.2.1.3). Catalysed by aconitate hydratase 2 / 2-methylisocitrate dehydratase: acnB (MGMAQ_2685).
3) cis-Aconitate <=> Isocitrate. Isocitrate <=> cis-Aconitate + H2O (R01900, EC 4.2.1.3). Catalysed by aconitate hydratase 2 / 2-methylisocitrate dehydratase: acnB.
4) Isocitrate => Glyoxylate. Reaction R00479. No gene is listed for this step.
5) Acetyl-CoA + Glyoxylate => (S)-Malate. Reaction R00473 (MGMAQ_0659), as in step 10 of reaction sequence 2. Then: L-Malyl-CoA + H2O <=> (S)-Malate + CoA (R10612). No gene is listed for this reaction.
6) (S)-Malate <=> Oxaloacetate. (S)-Malate + NAD+ <=> Oxaloacetate + NADH + H+ (R00342, EC 1.1.1.37). Catalysed by malate dehydrogenase: mdh (MGMAQ_3621).

[Further reactions]
D-Ribulose 1,5-bisphosphate => 2-Phosphoglycolate + 3-Phospho-D-glycerate. D-Ribulose 1,5-bisphosphate + Oxygen <=> 3-Phospho-D-glycerate + 2-Phosphoglycolate (R03140, EC 4.1.1.39). Catalysed by ribulose-bisphosphate carboxylase large chain: cbbM (MGMAQ_3160), cbbL (MGMAQ_3264); ribulose-bisphosphate carboxylase small chain: cbbS (MGMAQ_3265).
2-Phosphoglycolate => Glycolate. 2-Phosphoglycolate + H2O <=> Glycolate + Orthophosphate (R01334, EC 3.1.3.18). Catalysed by phosphoglycolate phosphatase: MGMAQ_1902, MGMAQ_3642, gph (MGMAQ_0801), MGMAQ_2712.
Glycolate + Oxygen <=> Glyoxylate + Hydrogen peroxide (R00475, EC 1.1.3.15). Catalysed by glycolate dehydrogenase FAD-linked subunit: glcD (MGMAQ_0550); glycolate dehydrogenase FAD-binding subunit: glcE (MGMAQ_0551); glycolate dehydrogenase iron-sulfur subunit: glcF (MGMAQ_0552).
Glyoxylate + L-Glutamate => 2-Oxoglutarate + Glycine. Glycine + 2-Oxoglutarate <=> Glyoxylate + L-Glutamate (R00372, EC 2.6.1.44). Catalysed by alanine-glyoxylate transaminase / serine-glyoxylate transaminase / serine-pyruvate transaminase: agxt (MGMAQ_2502).
Glyoxylate => Glycine. L-Alanine + Glyoxylate <=> Pyruvate + Glycine (R00369, EC 2.6.1.44). Catalysed by alanine-glyoxylate transaminase / serine-glyoxylate transaminase / serine-pyruvate transaminase: agxt.
Glycine => L-Serine. 5,10-Methylenetetrahydrofolate + Glycine + H2O <=> Tetrahydrofolate + L-Serine (R00945, EC 2.1.2.1). Catalysed by glycine hydroxymethyltransferase: glyA (MGMAQ_1936).
L-Serine + Glyoxylate <=> Hydroxypyruvate + Glycine (R00588, EC 2.6.1.45). Catalysed by alanine-glyoxylate transaminase / serine-glyoxylate transaminase / serine-pyruvate transaminase: agxt.
Hydroxypyruvate => D-Glycerate. D-Glycerate + NAD+ <=> Hydroxypyruvate + NADH + H+ (R01388, EC 1.1.1.26, 1.1.1.29). Catalysed by glyoxylate reductase: MGMAQ_3928; glycerate dehydrogenase: MGMAQ_2335.
Glycine => Ammonia. Glycine + Tetrahydrofolate + NAD+ <=> 5,10-Methylenetetrahydrofolate + Ammonia + CO2 + NADH + H+ (R01221, EC 1.4.1.27). Catalysed by glycine cleavage system P protein (glycine dehydrogenase) subunit 1: MGMAQ_0783; glycine cleavage system P protein (glycine dehydrogenase) subunit 2: MGMAQ_0782; dihydrolipoyl dehydrogenase: lpd (MGMAQ_3626), lpd (MGMAQ_2049); glycine cleavage system T protein (aminomethyltransferase): gcvT (MGMAQ_0785); glycine cleavage system H protein: gcvH (MGMAQ_0784).
Formate <=> CO2. Formate + NAD+ <=> H+ + CO2 + NADH (R00519, EC 1.17.1.9). Catalysed by formate dehydrogenase major subunit: MGMAQ_0493; formate dehydrogenase iron-sulfur subunit: MGMAQ_0494; formate dehydrogenase subunit gamma: MGMAQ_0495.
Glycolate => Glyoxylate. Glycolate + Acceptor <=> Glyoxylate + Reduced acceptor (R00476, EC 1.1.99.14). Catalysed by glycolate dehydrogenase FAD-linked subunit: glcD; glycolate dehydrogenase FAD-binding subunit: glcE; glycolate dehydrogenase iron-sulfur subunit: glcF.
Glycolate <=> Glyoxylate. Glycolate + NAD+ <=> Glyoxylate + NADH + H+ (R00717, EC 1.1.1.26, 1.1.1.29). Catalysed by glyoxylate reductase: MGMAQ_3928; glycerate dehydrogenase: MGMAQ_2335.
L-Glutamate => L-Glutamine. ATP + L-Glutamate + Ammonia <=> ADP + Orthophosphate + L-Glutamine (R00253, EC 6.3.1.2). Catalysed by glutamine synthetase: glnA (MGMAQ_1827).
L-Glutamine + 2-Oxoglutarate => L-Glutamate. 2 L-Glutamate + 2 Oxidized ferredoxin <=> L-Glutamine + 2-Oxoglutarate + 2 Reduced ferredoxin + 2 H+ (R00021, EC 1.4.7.1). Catalysed by glutamate synthase (ferredoxin): gltB (MGMAQ_0097).
Hydroxypyruvate <=> 2-Hydroxy-3-oxopropanoate (R01394, EC 5.3.1.22). Catalysed by hydroxypyruvate isomerase: MGMAQ_2425.
D-Glycerate => 2-Phospho-D-glycerate. D-Glycerate + ATP <=> 2-Phospho-D-glycerate + ADP (R08572, EC 2.7.1.165). Catalysed by glycerate 2-kinase: ttuD (MGMAQ_2337).
Acetate => Acetyl-CoA. ATP + Acetate + CoA <=> AMP + Diphosphate + Acetyl-CoA (R00235, EC 6.2.1.1). Catalysed by acetyl-CoA synthetase: acsA (MGMAQ_3561).
N-Formylderivatives => Formate. Formamide + H2O <=> Formate + Ammonia (R00524, EC 3.5.1.49). Catalysed by formamidase: amiF (MGMAQ_2601).
N-Formylderivatives => Formate. 10-Formyltetrahydrofolate + H2O <=> Formate + Tetrahydrofolate (R00944, EC 3.5.1.10). Catalysed by formyltetrahydrofolate deformylase: purU (MGMAQ_1093).
N-Formylderivatives => Formate. L-Formylkynurenine + H2O <=> Formate + L-Kynurenine (R01959, EC 3.5.1.9). Catalysed by arylformamidase: MGMAQ_0193; arylformamidase: MGMAQ_0946.

Name of this pathway: Glyoxylate and dicarboxylate metabolism - Magnetospira sp. QH-2
KEGG pathway magq00630
Class: Metabolism > Carbohydrate metabolism

[Modules complete in this genome]
Propanoyl-CoA metabolism, propanoyl-CoA => succinyl-CoA (M00741)
Glycine cleavage system (M00621)
